# Vesicle trafficking > post-Golgi trafficking > vesicle tethering > RAB5-RAB7-dependent pathway > RAB5 nucleotide exchange factor (VPS9)

Organism: Cenchrus purpureus
Source: MapMan bin assignment (PLAZA 5.0)

Genes assigned to this bin (3):
- GWHGAORA050288
- GWHGAORA027026
- GWHGAORA055376

Identifier: 22.3.4.5.2
Parent bin: Vesicle trafficking > post-Golgi trafficking > vesicle tethering > RAB5-RAB7-dependent pathway
